Inositol phosphate metabolism - Gordonia amicalis
KEGG pathway gami00562
Organism: Gordonia amicalis (Prokaryotes > Bacteria > Actinomycetota > Gordonia)
Projected from a reference pathway through KEGG orthologs, so not all of it need apply to this organism.
Class: Metabolism > Carbohydrate metabolism

Reactions:
1D-myo-Inositol 3-phosphate => myo-Inositol. 1D-myo-Inositol 3-phosphate + H2O <=> myo-Inositol + Orthophosphate (R01187, EC 3.1.3.25). Catalysed by myo-inositol-1(or 4)-monophosphatase: IHQ52_12700, IHQ52_16715.
Inositol 1-phosphate => myo-Inositol. Inositol 1-phosphate + H2O <=> myo-Inositol + Orthophosphate (R01185, EC 3.1.3.25). Catalysed by myo-inositol-1(or 4)-monophosphatase: IHQ52_12700, IHQ52_16715.
3-Oxopropanoate => Acetyl-CoA. 3-Oxopropanoate + CoA + NAD+ <=> Acetyl-CoA + CO2 + NADH + H+ (R00705, EC 1.2.1.18, 1.2.1.27). Catalysed by malonate-semialdehyde dehydrogenase (acetylating) / methylmalonate-semialdehyde dehydrogenase: IHQ52_22595.
3-Oxopropanoate => Acetyl-CoA. 3-Oxopropanoate + CoA + NADP+ <=> Acetyl-CoA + CO2 + NADPH + H+ (R00706, EC 1.2.1.18). Catalysed by malonate-semialdehyde dehydrogenase (acetylating) / methylmalonate-semialdehyde dehydrogenase: IHQ52_22595.
Glycerone phosphate => D-Glyceraldehyde 3-phosphate. D-Glyceraldehyde 3-phosphate <=> Glycerone phosphate (R01015, EC 5.3.1.1). Catalysed by triosephosphate isomerase (TIM): tpiA (IHQ52_15990).
1D-myo-Inositol 3-phosphate => 1-Phosphatidyl-1D-myo-inositol 3-phosphate. 1D-myo-Inositol 3-phosphate + CDP-diacylglycerol <=> 1-Phosphatidyl-1D-myo-inositol 3-phosphate + CMP (R13328, EC 2.7.8.-). Catalysed by phosphatidylinositol phosphate synthase: IHQ52_16395.
myo-Inositol 4-phosphate => myo-Inositol. myo-Inositol 4-phosphate + H2O <=> myo-Inositol + Orthophosphate (R01186, EC 3.1.3.25). Catalysed by myo-inositol-1(or 4)-monophosphatase: IHQ52_12700, IHQ52_16715.
D-Glucose 6-phosphate <=> 1D-myo-Inositol 3-phosphate (R07324, EC 5.5.1.4). Catalysed by myo-inositol-1-phosphate synthase: IHQ52_04730.
